RNA biosynthesis > transcriptional regulation > bZIP  transcription factor superfamily > TGA transcription factor activity > transcription factor (TGA)
Tarenaya hassleriana, MapMan bin assignment (PLAZA 5.0)

Identifier: 15.5.4.4.1
Parent bin: RNA biosynthesis > transcriptional regulation > bZIP  transcription factor superfamily > TGA transcription factor activity

Genes assigned to this bin (11):
- THA.LOC104799164
- THA.LOC104799311
- THA.LOC104799317
- THA.LOC104800170
- THA.LOC104808252
- THA.LOC104809916
- THA.LOC104818142
- THA.LOC104818482
- THA.LOC104821951
- THA.LOC104826421
- THA.LOC104826757
